Organism: Paucimonas lemoignei. Proteins placed by automatic annotation (unreviewed entries).

Sub-pathway: 2-oxobutanoate from L-threonine
Step 1 of 1: threonine ammonia-lyase (EC 4.3.1.19). Genes: ilvA (EDC30_105221, A0A4R3HZQ1)
  L-threonine = 2-oxobutanoate + NH4(+) [RHEA:22108]

Sub-pathway: L-isoleucine from 2-oxobutanoate
Step 1 of 4: acetolactate synthase (EC 2.2.1.6). Genes: EDC30_101559 (A0A4R3I213), EDC30_101560 (A0A4R3I3H6)
  2 pyruvate + H(+) = (2S)-2-acetolactate + CO2 [RHEA:25249]
Step 2 of 4: ketol-acid reductoisomerase (NADP(+)) (EC 1.1.1.86); ketol-acid reductoisomerase [NAD(P)(+)] (EC 1.1.1.383). Genes: ilvC (EDC30_101558, A0A4R3I413)
  (2R)-2,3-dihydroxy-3-methylbutanoate + NADP(+) = (2S)-2-acetolactate + NADPH + H(+) [RHEA:22068]
  (2R,3R)-2,3-dihydroxy-3-methylpentanoate + NADP(+) = (S)-2-ethyl-2-hydroxy-3-oxobutanoate + NADPH + H(+) [RHEA:13493]
Step 3 of 4: dihydroxy-acid dehydratase (EC 4.2.1.9). Genes: ilvD (EDC30_10896, A0A4R3HSN7)
  (2R)-2,3-dihydroxy-3-methylbutanoate = 3-methyl-2-oxobutanoate + H2O [RHEA:24809]
  (2R,3R)-2,3-dihydroxy-3-methylpentanoate = (S)-3-methyl-2-oxopentanoate + H2O [RHEA:27694]
Step 4 of 4: branched-chain-amino-acid transaminase (EC 2.6.1.42). Genes: ilvE (EDC30_1078, A0A4R3HVG1)
  L-leucine + 2-oxoglutarate = 4-methyl-2-oxopentanoate + L-glutamate [RHEA:18321]
  L-valine + 2-oxoglutarate = 3-methyl-2-oxobutanoate + L-glutamate [RHEA:24813]
  L-isoleucine + 2-oxoglutarate = (S)-3-methyl-2-oxopentanoate + L-glutamate [RHEA:24801]

Pathway: L-isoleucine biosynthesis (amino-acid biosynthesis) in Paucimonas lemoignei.
